Pathway: Alanine, aspartate and glutamate metabolism - Flaviflexus salsibiostraticola
KEGG pathway fsl00250
Organism: Flaviflexus salsibiostraticola (Prokaryotes > Bacteria > Actinomycetota > Flaviflexus)
Derived from the reference map by orthology, which does not show that the pathway is active here.
Class: Metabolism > Amino acid metabolism

## Reactions
- Succinate semialdehyde => Succinate. Succinate semialdehyde + NAD+ + H2O <=> Succinate + NADH + H+ (R00713, EC 1.2.1.16). Catalysed by succinate-semialdehyde dehydrogenase / glutarate-semialdehyde dehydrogenase: EJO69_09690, EJO69_10055, EJO69_10345.
- Succinate semialdehyde => Succinate. Succinate semialdehyde + NADP+ + H2O <=> Succinate + NADPH + H+ (R00714, EC 1.2.1.16, 1.2.1.79). Catalysed by succinate-semialdehyde dehydrogenase / glutarate-semialdehyde dehydrogenase: EJO69_09690, EJO69_10055, EJO69_10345.
- L-Glutamate <=> Ammonia + 2-Oxoglutarate. L-Glutamate + NADP+ + H2O <=> 2-Oxoglutarate + Ammonia + NADPH + H+ (R00248, EC 1.4.1.13, 1.4.1.4). Catalysed by glutamate dehydrogenase (NADP+): EJO69_07055; glutamate synthase (NADPH) large chain: EJO69_04995; glutamate synthase (NADPH) small chain: EJO69_05000.
- L-Glutamine + 2-Oxoglutarate => L-Glutamate. 2 L-Glutamate + NADP+ <=> L-Glutamine + 2-Oxoglutarate + NADPH + H+ (R00114, EC 1.4.1.13). Catalysed by glutamate synthase (NADPH) large chain: EJO69_04995; glutamate synthase (NADPH) small chain: EJO69_05000.
- L-Glutamate => L-Glutamine. ATP + L-Glutamate + Ammonia <=> ADP + Orthophosphate + L-Glutamine (R00253, EC 6.3.1.2). Catalysed by glutamine synthetase: glnA (EJO69_01090), glnA (EJO69_01110).
- L-Glutamine => Ammonia + L-Glutamate. L-Glutamine + H2O <=> L-Glutamate + Ammonia (R00256, EC 3.5.1.2, 6.3.5.5). Catalysed by carbamoyl-phosphate synthase large subunit: EJO69_02345; carbamoyl-phosphate synthase small subunit: EJO69_02340; phosphoribosylformylglycinamidine synthase subunit PurQ / glutaminase: purQ (EJO69_07070).
- L-Glutamine => Carbamoyl phosphate. 2 ATP + L-Glutamine + HCO3- + H2O <=> 2 ADP + Orthophosphate + L-Glutamate + Carbamoyl phosphate (R00575, EC 6.3.5.5). Catalysed by carbamoyl-phosphate synthase large subunit: EJO69_02345; carbamoyl-phosphate synthase small subunit: EJO69_02340.
- L-Glutamine => D-Glucosamine 6-phosphate. L-Glutamine + D-Fructose 6-phosphate <=> L-Glutamate + D-Glucosamine 6-phosphate (R00768, EC 2.6.1.16). Catalysed by glutamine---fructose-6-phosphate transaminase (isomerizing): glmS (EJO69_00015).
- L-Glutamine => 5-Phosphoribosylamine. 5-Phosphoribosylamine + Diphosphate + L-Glutamate <=> L-Glutamine + 5-Phospho-alpha-D-ribose 1-diphosphate + H2O (R01072, EC 2.4.2.14). Catalysed by amidophosphoribosyltransferase: EJO69_07025.
- (S)-1-Pyrroline-5-carboxylate <=> L-Glutamate. (S)-1-Pyrroline-5-carboxylate + NAD+ + 2 H2O <=> L-Glutamate + NADH + H+ (R00707, EC 1.2.1.88). Catalysed by RHH-type transcriptional regulator, proline utilization regulon repressor / proline dehydrogenase / delta 1-pyrroline-5-carboxylate dehydrogenase: EJO69_04660.
- (S)-1-Pyrroline-5-carboxylate <=> L-Glutamate. (S)-1-Pyrroline-5-carboxylate + NADP+ + 2 H2O <=> L-Glutamate + NADPH + H+ (R00708, EC 1.2.1.88). Catalysed by RHH-type transcriptional regulator, proline utilization regulon repressor / proline dehydrogenase / delta 1-pyrroline-5-carboxylate dehydrogenase: EJO69_04660.
- Pyruvate => L-Alanine. L-Alanine + NAD+ + H2O <=> Pyruvate + Ammonia + NADH + H+ (R00396, EC 1.4.1.1). Catalysed by alanine dehydrogenase: ald (EJO69_02630).
- L-Aspartate <=> Oxaloacetate. L-Aspartate + 2-Oxoglutarate <=> Oxaloacetate + L-Glutamate (R00355, EC 2.6.1.1). Catalysed by aspartate aminotransferase: EJO69_11795.
- L-Asparagine => L-Aspartate. L-Asparagine + H2O <=> L-Aspartate + Ammonia (R00485, EC 3.5.1.1). Catalysed by L-asparaginase: EJO69_07145.
- L-Aspartate => Fumarate. L-Aspartate <=> Fumarate + Ammonia (R00490, EC 4.3.1.1). Catalysed by aspartate ammonia-lyase: aspA (EJO69_00785), aspA (EJO69_09365).
- L-Aspartate => N6-(1,2-Dicarboxyethyl)-AMP. GTP + IMP + L-Aspartate <=> GDP + Orthophosphate + N6-(1,2-Dicarboxyethyl)-AMP (R01135, EC 6.3.4.4). Catalysed by adenylosuccinate synthase: EJO69_07100.
- N6-(1,2-Dicarboxyethyl)-AMP => Fumarate. N6-(1,2-Dicarboxyethyl)-AMP <=> Fumarate + AMP (R01083, EC 4.3.2.2). Catalysed by adenylosuccinate lyase: EJO69_07860.
- L-Aspartate => N-Carbamoyl-L-aspartate. Carbamoyl phosphate + L-Aspartate <=> Orthophosphate + N-Carbamoyl-L-aspartate (R01397, EC 2.1.3.2). Catalysed by aspartate carbamoyltransferase catalytic subunit: EJO69_02330.
- L-Aspartate => N-(L-Arginino)succinate. ATP + L-Citrulline + L-Aspartate <=> AMP + Diphosphate + N-(L-Arginino)succinate (R01954, EC 6.3.4.5). Catalysed by argininosuccinate synthase: EJO69_03395.
- N-(L-Arginino)succinate => Fumarate. N-(L-Arginino)succinate <=> Fumarate + L-Arginine (R01086, EC 4.3.2.1). Catalysed by argininosuccinate lyase: argH (EJO69_03340).

## Compounds on the reference map, across all species
Ammonia; Pyruvate; L-Glutamate; 2-Oxoglutarate; Oxaloacetate; L-Alanine; Succinate; L-Aspartate; L-Glutamine; Fumarate; L-Asparagine; Citrate; Carbamoyl phosphate; Succinate semialdehyde; 4-Aminobutanoate; D-Glucosamine 6-phosphate; D-Aspartate; N-Carbamoyl-L-aspartate; 2-Oxoglutaramate; N-Acetyl-L-aspartate; 2-Oxosuccinamate; 5-Phosphoribosylamine; N-(L-Arginino)succinate; N6-(1,2-Dicarboxyethyl)-AMP; (S)-1-Pyrroline-5-carboxylate; N-Acetylaspartylglutamate; beta-Citryl-L-glutamate; N-Acetylaspartylglutamylglutamate

## Related pathways
- Glycolysis / Gluconeogenesis; Citrate cycle (TCA cycle); Arginine biosynthesis; Purine metabolism; Pyrimidine metabolism; Glycine, serine and threonine metabolism; Monobactam biosynthesis; Lysine biosynthesis; Arginine and proline metabolism; Histidine metabolism; beta-Alanine metabolism; Cyanoamino acid metabolism; D-Amino acid metabolism; Glutathione metabolism; Amino sugar and nucleotide sugar metabolism; Pyruvate metabolism; Glyoxylate and dicarboxylate metabolism; Butanoate metabolism; C5-Branched dibasic acid metabolism; Nicotinate and nicotinamide metabolism; Pantothenate and CoA biosynthesis; Porphyrin metabolism; Nitrogen metabolism
